EMBL GEMs Syntrophothermus lipocalidus DSM 12680: Purine metabolism
Organism: Syntrophothermus lipocalidus DSM 12680
3 reactions and 1 gene.
The model file names no subsystems; reactions are grouped by the subsystem or pathway that their identifiers have in BiGG, VMH, KEGG or MetaCyc, so a group may be only a fragment of its pathway.

1. Deoxyadenosine kinase (DADNK), EC 2.7.1.76
   ATP + Deoxyadenosine → ADP + DAMP + H+  (cytosol)

2. Deoxyguanosine kinase (DGNSK), EC 2.7.1.113, 2.7.1.145, 2.7.1.74
   ATP + Deoxyguanosine → ADP + DGMP + H+  (cytosol)

3. Nucleoside diphosphate kinase  ATPIDP (NDPK9), EC 2.7.4.6
   ATP + IDP → ADP + ITP  (cytosol)
   Genes: WP_013174333.1